A KEGG organism pathway
Organism: Candidatus Koribacter versatilis (Prokaryotes > Bacteria > Acidobacteriota > Korobacter)
The steps and any description are KEGG's general ones. This genome's genes are matched to them by orthology.

Reactions
* Squalene <=> Diploptene (R07322, EC 5.4.99.17). Catalysed by squalene-hopene/tetraprenyl-beta-curcumene cyclase: Acid345_1740.
* Squalene => Diplopterol. Squalene + H2O <=> Diplopterol (R07323, EC 4.2.1.129). Catalysed by squalene-hopene/tetraprenyl-beta-curcumene cyclase: Acid345_1740.

The pathway described above: Sesquiterpenoid and triterpenoid biosynthesis - Candidatus Koribacter versatilis
KEGG pathway aba00909
Class: Metabolism > Metabolism of terpenoids and polyketides
